L-tryptophan biosynthesis in Pandoraea anapnoica

Class: Amino-acid biosynthesis. Proteins placed by automatic annotation (unreviewed entries).

Sub-pathway: L-tryptophan from chorismate
Step 1 of 5: anthranilate synthase (EC 4.1.3.27). Genes: trpE (PAN31117_04952, A0A5E5ANE1)
  chorismate + L-glutamine = anthranilate + pyruvate + L-glutamate + H(+) [RHEA:21732]
Step 2 of 5: anthranilate phosphoribosyltransferase (EC 2.4.2.18). Genes: trpD (PAN31117_04964, A0A5E5AMG4)
  N-(5-phospho-beta-D-ribosyl)anthranilate + diphosphate = 5-phospho-alpha-D-ribose 1-diphosphate + anthranilate [RHEA:11768]
Step 3 of 5: phosphoribosylanthranilate isomerase (EC 5.3.1.24). Genes: trpF (PAN31117_02626, A0A5E5A324)
  N-(5-phospho-beta-D-ribosyl)anthranilate = 1-(2-carboxyphenylamino)-1-deoxy-D-ribulose 5-phosphate [RHEA:21540]
Step 4 of 5: indole-3-glycerol-phosphate synthase (EC 4.1.1.48). Genes: trpC (PAN31117_04965, A0A5E5AMW8)
  1-(2-carboxyphenylamino)-1-deoxy-D-ribulose 5-phosphate + H(+) = (1S,2R)-1-C-(indol-3-yl)glycerol 3-phosphate + CO2 + H2O [RHEA:23476]
Step 5 of 5: tryptophan synthase (EC 4.2.1.20). Genes: trpB (PAN31117_02627, A0A5E5A1Q0), trpA (PAN31117_02629, A0A5E5A389)
  (1S,2R)-1-C-(indol-3-yl)glycerol 3-phosphate + L-serine = D-glyceraldehyde 3-phosphate + L-tryptophan + H2O [RHEA:10532]
